Lipoprotein biosynthesis (diacylglyceryl transfer) in Gottschalkia acidurici 9a

Class: Protein modification. Proteins placed by automatic annotation (unreviewed entries).

Member: phosphatidylglycerol--prolipoprotein diacylglyceryl transferase (EC 2.5.1.145). Genes: lgt1 (Curi_c12920, K0AWW0)
  L-cysteinyl-[prolipoprotein] + a 1,2-diacyl-sn-glycero-3-phospho-(1'-sn-glycerol) = an S-1,2-diacyl-sn-glyceryl-L-cysteinyl-[prolipoprotein] + sn-glycerol 1-phosphate + H(+) [RHEA:56712]
